# Alanine, aspartate and glutamate metabolism - Methanothermobacter marburgensis
KEGG pathway mmg00250
Organism: Methanothermobacter marburgensis (Prokaryotes > Archaea > Methanobacteriota > Methanothermobacter)
Projected from a reference pathway through KEGG orthologs, so not all of it need apply to this organism.
Class: Metabolism > Amino acid metabolism

## Reactions
  L-Glutamate => L-Glutamine. ATP + L-Glutamate + Ammonia <=> ADP + Orthophosphate + L-Glutamine (R00253, EC 6.3.1.2). Catalysed by glutamine synthetase: glnA (MTBMA_c01570).
  L-Glutamine => Ammonia + L-Glutamate. L-Glutamine + H2O <=> L-Glutamate + Ammonia (R00256, EC 3.5.1.2, 6.3.5.5). Catalysed by carbamoyl-phosphate synthase large subunit: carB (MTBMA_c13790); carbamoyl-phosphate synthase small subunit: carA (MTBMA_c13800); phosphoribosylformylglycinamidine synthase subunit PurQ / glutaminase: purL1 (MTBMA_c06190).
  L-Glutamine => Carbamoyl phosphate. 2 ATP + L-Glutamine + HCO3- + H2O <=> 2 ADP + Orthophosphate + L-Glutamate + Carbamoyl phosphate (R00575, EC 6.3.5.5). Catalysed by carbamoyl-phosphate synthase large subunit: carB; carbamoyl-phosphate synthase small subunit: carA.
  2-Oxoglutaramate => 2-Oxoglutarate. 2-Oxoglutaramate + H2O <=> 2-Oxoglutarate + Ammonia (R00269, EC 3.5.1.3). Catalysed by omega-amidase: MTBMA_c03810.
  L-Glutamine => D-Glucosamine 6-phosphate. L-Glutamine + D-Fructose 6-phosphate <=> L-Glutamate + D-Glucosamine 6-phosphate (R00768, EC 2.6.1.16). Catalysed by glutamine---fructose-6-phosphate transaminase (isomerizing): glmS (MTBMA_c06220).
  L-Glutamine => 5-Phosphoribosylamine. 5-Phosphoribosylamine + Diphosphate + L-Glutamate <=> L-Glutamine + 5-Phospho-alpha-D-ribose 1-diphosphate + H2O (R01072, EC 2.4.2.14). Catalysed by amidophosphoribosyltransferase: purF (MTBMA_c10260).
  Pyruvate => L-Alanine. L-Alanine + NAD+ + H2O <=> Pyruvate + Ammonia + NADH + H+ (R00396, EC 1.4.1.1). Catalysed by alanine dehydrogenase: MTBMA_c00800.
  2-Oxosuccinamate => Oxaloacetate. 2-Oxosuccinamate + H2O <=> Oxaloacetate + Ammonia (R00348, EC 3.5.1.3). Catalysed by omega-amidase: MTBMA_c03810.
  L-Aspartate <=> Oxaloacetate. L-Aspartate + 2-Oxoglutarate <=> Oxaloacetate + L-Glutamate (R00355, EC 2.6.1.1). Catalysed by aspartate aminotransferase: asp1 (MTBMA_c02720), asp2 (MTBMA_c04630).
  L-Aspartate <=> L-Asparagine. ATP + L-Aspartate + L-Glutamine + H2O <=> AMP + Diphosphate + L-Asparagine + L-Glutamate (R00578, EC 6.3.5.4). Catalysed by asparagine synthase (glutamine-hydrolysing): asnB (MTBMA_c08090).
  L-Aspartate => N6-(1,2-Dicarboxyethyl)-AMP. GTP + IMP + L-Aspartate <=> GDP + Orthophosphate + N6-(1,2-Dicarboxyethyl)-AMP (R01135, EC 6.3.4.4). Catalysed by adenylosuccinate synthase: purA (MTBMA_c09950).
  N6-(1,2-Dicarboxyethyl)-AMP => Fumarate. N6-(1,2-Dicarboxyethyl)-AMP <=> Fumarate + AMP (R01083, EC 4.3.2.2). Catalysed by adenylosuccinate lyase: purB (MTBMA_c01210).
  L-Aspartate => N-Carbamoyl-L-aspartate. Carbamoyl phosphate + L-Aspartate <=> Orthophosphate + N-Carbamoyl-L-aspartate (R01397, EC 2.1.3.2). Catalysed by aspartate carbamoyltransferase catalytic subunit: pyrB (MTBMA_c00020); aspartate carbamoyltransferase regulatory subunit: pyrI (MTBMA_c12470).
  L-Aspartate => N-(L-Arginino)succinate. ATP + L-Citrulline + L-Aspartate <=> AMP + Diphosphate + N-(L-Arginino)succinate (R01954, EC 6.3.4.5). Catalysed by argininosuccinate synthase: argG (MTBMA_c16420).
  N-(L-Arginino)succinate => Fumarate. N-(L-Arginino)succinate <=> Fumarate + L-Arginine (R01086, EC 4.3.2.1). Catalysed by argininosuccinate lyase: argH (MTBMA_c07190).
